Organism: Desulfoprunum benzoelyticum. Proteins placed by automatic annotation (unreviewed entries).

Sub-pathway: FMN from riboflavin (ATP route)
Step 1 of 1: riboflavin kinase (EC 2.7.1.26); FAD synthase (EC 2.7.7.2). Genes: HNQ81_002723 (A0A840UT59)
  riboflavin + ATP = FMN + ADP + H(+) [RHEA:14357]
  FMN + ATP + H(+) = FAD + diphosphate [RHEA:17237]

Pathway: FMN biosynthesis (cofactor biosynthesis) in Desulfoprunum benzoelyticum.
